FMN biosynthesis in Methylobacterium planeticum

Class: Cofactor biosynthesis. Proteins placed by automatic annotation (unreviewed entries).

Sub-pathway: FMN from riboflavin (ATP route)
Step 1 of 1: riboflavin kinase (EC 2.7.1.26); FAD synthase (EC 2.7.7.2). Genes: F6X51_02670 (A0A6N6MVN3)
  riboflavin + ATP = FMN + ADP + H(+) [RHEA:14357]
  FMN + ATP + H(+) = FAD + diphosphate [RHEA:17237]
